Organism: Rattus norvegicus (translated from human by orthology)
Evidence: text mining, prediction, high-throughput screens or automatic expansion of pathway diagrams; not curated as such by hand

Text-mined or predicted regulation:
Transcription factors without a cited paper, each regulates transcription of [this gene product]: Fos, Foxa1, Gata3, Tfap2c [PAZAR, DoRothEA confidence D]

Target: Dydc1
Identifier: A0A8I6ADI0